Organism: Rattus norvegicus (translated from human by orthology)
Evidence: text mining, prediction, high-throughput screens or automatic expansion of pathway diagrams; not curated as such by hand

Text-mined or predicted regulation:
1. Transcription factors without a cited paper, each regulates transcription of [this gene product]: A0A8I5ZMQ8 [ARACNe-GTEx, PAZAR, DoRothEA confidence D]; Egr1, Ets1, Gata2, Mitf, Tfap2c [PAZAR, DoRothEA confidence D]; Snapc4 [ReMap, DoRothEA confidence D]

Target: Aldh9a1
Identifier: A0A0G2JSI1